A KEGG organism pathway
Organism: Drosophila willistoni (Eukaryotes > Animals > Insects > Diptera)
Genes are placed on KEGG's reference pathway by orthology. The organism may not use every step.

Interactions and regulation (reference wiring, genes placed by orthology)
Key: -> activation, -| inhibition, => induced expression, =| repressed expression, --- binding, -+- dissociation, ..> indirect effect, -/- lost interaction, ... state change.
The complex of dco + Bdbt phosphorylates per
per -> the complex of tim + dco + per
the complex of tim + dco + per ... the complex of dco + per + tim
the complex of dco + per + tim ... the complex of dco + per
the complex of dco + per -| the complex of 6638988 [ARNTL] + Clk
the complex of 6638988 [ARNTL] + Clk => per; cwo; vri; Pdp1; tim
Pdp1 => Clk; 6638988 [ARNTL]
vri =| Clk; 6638988 [ARNTL]
tim -> the complex of tim + dco + per
the complex of Lsm12a + 6646966 [ATXN2] + 6653045 [TYF] -> per (indirect effect)
sgg/6649874 [GSK3B] phosphorylates tim

Genes
dco (6649877): discs overgrown protein kinase [K08960; EC 2.7.11.1]
Bdbt (6650396): uncharacterized protein LOC6650396 [K27238]
per (6641177): period circadian protein [K02633]
Lsm12a (6649003): LSM12 homolog A [K23643]
6646966: ataxin-2 homolog isoform X1 [K23625]
6653045: pneumococcal serine-rich repeat protein isoform X1 [K23644]
tim (6642215): protein timeless isoform X1 [K12074]
Clk (6643179): circadian locomoter output cycles protein kaput [K02223; EC 2.3.1.48]
6638988: protein cycle [K02296]
cwo (6647331): transcription factor cwo [K27237]
vri (6644184): homeobox protein 5 [K12114]
Pdp1 (6643181): putative uncharacterized protein DDB_G0279653 isoform X1 [K09057]
sgg (6648991): uncharacterized protein LOC6648991 isoform X1 [K03083; EC 2.7.11.26]
6649874: putative glycogen synthase kinase-3 homolog [K03083; EC 2.7.11.26]

The pathway described above: Circadian rhythm - fly - Drosophila willistoni
KEGG pathway dwi04711
Class: Organismal Systems > Environmental adaptation
